MapMan bin: Protein biosynthesis > ribosome biogenesis > rRNA biosynthesis > post-transcriptional rRNA modification > pseudouridylation > H/ACA small nucleolar ribonucleoprotein (snoRNP) rRNA pseudouridylation complex
Species: Amborella trichopoda
Database: MapMan bin assignment (PLAZA 5.0)
Identifier: 17.1.1.2.2.1
Parent bin: Protein biosynthesis > ribosome biogenesis > rRNA biosynthesis > post-transcriptional rRNA modification > pseudouridylation
Child terms with annotated genes: Protein biosynthesis > ribosome biogenesis > rRNA biosynthesis > post-transcriptional rRNA modification > pseudouridylation > H/ACA small nucleolar ribonucleoprotein (snoRNP) rRNA pseudouridylation complex > pseudouridine synthase component Nap57/CBF5 (2); Protein biosynthesis > ribosome biogenesis > rRNA biosynthesis > post-transcriptional rRNA modification > pseudouridylation > H/ACA small nucleolar ribonucleoprotein (snoRNP) rRNA pseudouridylation complex > core component Gar1 (1); Protein biosynthesis > ribosome biogenesis > rRNA biosynthesis > post-transcriptional rRNA modification > pseudouridylation > H/ACA small nucleolar ribonucleoprotein (snoRNP) rRNA pseudouridylation complex > non-core component Nhp2/Naf1 (1)

Protein biosynthesis > ribosome biogenesis > rRNA biosynthesis > post-transcriptional rRNA modification > pseudouridylation > H/ACA small nucleolar ribonucleoprotein (snoRNP) rRNA pseudouridylation complex > pseudouridine synthase component Nap57/CBF5 (2):
ATR0582G074, ATR0048G023

Protein biosynthesis > ribosome biogenesis > rRNA biosynthesis > post-transcriptional rRNA modification > pseudouridylation > H/ACA small nucleolar ribonucleoprotein (snoRNP) rRNA pseudouridylation complex > core component Gar1 (1):
ATR0697G007

Protein biosynthesis > ribosome biogenesis > rRNA biosynthesis > post-transcriptional rRNA modification > pseudouridylation > H/ACA small nucleolar ribonucleoprotein (snoRNP) rRNA pseudouridylation complex > non-core component Nhp2/Naf1 (1):
ATR0693G407
